Organism: Arabidopsis thaliana

Inferred computationally, by protein orthology, from the curated rice pathway; names of forms and residue numbers follow that pathway's proteins.

Steps in order:

Reaction 1: Activation of E2F:DP complex
DP:E2F:RBR => DP:E2F + phospho-AT3G12280 (RBR1)
Compartment: nucleoplasm
Enzyme or catalyst: Phospho-CDKA:CycD, cyclin-dependent protein serine/threonine kinase activity (EC 2.7.11.22)
Where:
  DP:E2F:RBR = complex of DP, E2F, RBR1
  DP = any of DPA, DPB
  E2F = any of Homologues of E2F1, ATE2F2
  Homologues of E2F1 = any of E2F1, E2F3
  DP:E2F = complex of DP, E2F
  phospho-AT3G12280 (RBR1): with phosphorylated residue
  Phospho-CDKA:CycD = complex of CycD, phospho-AT3G48750 (CDC2)
  CycD = any of CYCD1;1, Homologues of CycD3-2, Homologues of CycD4-1
  Homologues of CycD3-2 = any of CYCD3;1, CYCD3;2, CYCD3;3
  Homologues of CycD4-1 = any of CYCD2;1, CYCD4;1, CYCD4;2
  phospho-AT3G48750 (CDC2): with phosphorylated residue

Genes (sub-pathways included) (42): AT1G07270, AT3G52630, AT4G18590, ATE2F2, CDC2, CDC45, CDC6, CYCD1;1, CYCD2;1, CYCD3;1, CYCD3;2, CYCD3;3, CYCD4;1, CYCD4;2, DPA, DPB, DPB2, E2F1, E2F3, EMB2813, ICU2, MCM10, MCM2, MCM3, MCM4, MCM5, MCM6, MEI1, ORC1A, ORC1B, ORC2, ORC3, ORC4, ORC5, ORC6, POLA2, PRL, RBR1, RPA2, RPA32B, RPA70B, RPA70D

These steps make up the pathway: G1/S transition
Plant Reactome R-ATH-9640887

Part of: Mitosis
Contains the pathways:
- Assembly of pre-replication complex (followed by: Activation of pre-replication complex)
- Activation of pre-replication complex